One subsystem of AGORA2 Arcobacter butzleri ED 1, a genome-scale metabolic model of Arcobacter butzleri ED 1, version 2.01: 45 reactions and 37 genes.

1. D-alanine-polyphosphoribitol ligase
   45 D-alanine + 45 ATP + Prenol-45n teichoic acid => 45 AMP + 45 H2O + 45 Diphosphate + Prenol-45n teichoic acid-alanine substituted  (cytosol)
   Genes: ABED_RS06100 and unknown gene and ABED_RS06095 and ABED_RS06090

2. R07384
   CMP + 2 H+ + Plasmenylethanolamine <=> 1-Alkenyl-2-acylglycerol + CDP-ethanolamine(1-)  (cytosol)
   Genes: ABED_RS08790 or WP_014469245.1

3. Ethanolamine ammonia-lyase, EC 4.3.1.7
   Ethanolamine => Acetaldehyde + Ammonium  (cytosol)
   Genes: WP_014467915.1 or ABED_RS00095

4. glucosamine-1-phosphate N-acetyltransferase, EC 2.3.1.157
   Acetyl-CoA + D-Glucosamine 1-phosphate => N-Acetyl-D-glucosamine 1-phosphate + CoA + H+  (cytosol)
   Genes: 944546.4.2009_5_4.peg

5. glutamine synthetase (uaaAgld), EC 6.3.1.2
   ATP + Ammonium + Undecaprenyl-diphospho-N-acetylmuramoyl-(N-acetylglucosamine)-L-alanyl-D-glutamyl-L-lysyl-D-alanyl-D-alanine => ADP + H+ + phosphate + Undecaprenyl-diphospho-N-acetylmuramoyl-(N-acetylglucosamine)-L-alanyl-D-glutaminyl-L-lysyl-D-alanyl-D-alanine  (cytosol)
   Genes: ABED_RS08810

6. Hexadecanoyl(palmitoyl)-glycerol-3-phosphate O-acyltransferase
   Glycerol 3-phosphate + fa6coa,Iso-C16:0 CoA Isohexadecanoyl-CoA <=> 1-hexadecanoyl-sn-glycerol 3-phosphate + CoA  (cytosol)
   Genes: WP_014469337.1 or (ABED_RS09475 and ABED_RS01425)

7. phosphoglucosamine mutase, EC 5.4.2.10
   D-Glucosamine 1-phosphate <=> D-Glucosamine 6-phosphate  (cytosol)
   Genes: 944546.4.1609_3.peg or 944546.4.773_3.peg or 944546.4.81_3.peg

8. Stearoyl-glycerol-3-phosphate O-acyltransferase
   Glycerol 3-phosphate + Stearoyl-CoA (n-C18:0CoA) => 1-octadecanoyl-sn-glycerol 3-phosphate + CoA  (cytosol)
   Genes: WP_014469337.1 or (ABED_RS09475 and ABED_RS01425)

9. Tetradecanoyl-CoA(myristoyl)-glycerol-3-phosphate O-acyltransferase
   Glycerol 3-phosphate + Tetradecanoyl-CoA (n-C14:0CoA) <=> 1-tetradecanoyl-sn-glycerol 3-phosphate + CoA  (cytosol)
   Genes: WP_014469337.1 or (ABED_RS01425 and ABED_RS09475)

10. DTDP-4-Dehydrorhamnose 3, 5-Epimerase, EC 5.1.3.13
   dTDP-4-dehydro-6-deoxy-alpha-D-glucose(2-) => dTDP-4-dehydro-6-deoxy-L-mannose(2-)  (cytosol)
   Genes: ABED_RS03300 or WP_014469197.1 or WP_014468395.1 or ABED_RS08415

11. Myristoyl-lipoteichoic acid synthesis n=24 unlinked D-alanine substituted
   24 D-alanine + 24 ATP + Myristoyllipoteichoic acid (n=24), linked, unsubstituted => 24 AMP + 24 H2O + Myristoyllipoteichoic acid (n=24), linked, D-alanine substituted + 24 Diphosphate  (cytosol)
   Genes: ABED_RS06100

12. Palmitoyl-lipoteichoic acid synthesis n=24 unlinked D-alanine substituted
   24 D-alanine + 24 ATP + Palmitoyllipoteichoic acid (n=24), linked, unsubstituted => 24 AMP + 24 H2O + Palmitoyllipoteichoic acid (n=24), linked, D-alanine substituted + 24 Diphosphate  (cytosol)
   Genes: ABED_RS06100

13. Stearoyl-lipoteichoic acid synthesis n=24 unlinked D-alanine substituted
   24 D-alanine + 24 ATP + Stearoyllipoteichoic acid (n=24), linked, unsubstituted => 24 AMP + 24 H2O + 24 Diphosphate + Stearoyllipoteichoic acid (n=24), linked, D-alanine substituted  (cytosol)
   Genes: ABED_RS06100

14. Anteisopentadecanoyl-lipoteichoic acid synthesis n=24 unlinked D-alanine substituted
   Anteisopentadecanoyllipoteichoic acid (n=24), linked, unsubstituted + 24 D-alanine + 24 ATP => Anteisopentadecanoyllipoteichoic acid (n=24), linked, D-alanine substituted + 24 AMP + 24 H2O + 24 Diphosphate  (cytosol)
   Genes: ABED_RS06100

15. Anteisoheptadecanoyl-lipoteichoic acid synthesis n=24 unlinked D-alanine substituted
   Anteisoheptadecanoyllipoteichoic acid (n=24), linked, unsubstituted + 24 D-alanine + 24 ATP => Anteisoheptadecanoyllipoteichoic acid (n=24), linked, D-alanine substituted + 24 AMP + 24 H2O + 24 Diphosphate  (cytosol)
   Genes: ABED_RS06100

16. Isotetradecanoyl-lipoteichoic acid synthesis n=24 unlinked D-alanine substituted
   24 D-alanine + 24 ATP + Isotetradecanoyllipoteichoic acid (n=24), linked, unsubstituted => 24 AMP + 24 H2O + Isotetradecanoyllipoteichoic acid (n=24), linked, D-alanine substituted + 24 Diphosphate  (cytosol)
   Genes: ABED_RS06100

17. Isopentadecanoyl-lipoteichoic acid synthesis n=24 unlinked D-alanine substituted
   24 D-alanine + 24 ATP + Isopentadecanoyllipoteichoic acid (n=24), linked, unsubstituted => 24 AMP + 24 H2O + Isopentadecanoyllipoteichoic acid (n=24), linked, D-alanine substituted + 24 Diphosphate  (cytosol)
   Genes: ABED_RS06100

18. Isohexadecanoyl-lipoteichoic acid synthesis n=24 unlinked D-alanine substituted
   24 D-alanine + 24 ATP + Isohexadecanoyllipoteichoic acid (n=24), linked, unsubstituted => 24 AMP + 24 H2O + Isohexadecanoyllipoteichoic acid (n=24), linked, D-alanine substituted + 24 Diphosphate  (cytosol)
   Genes: ABED_RS06100

19. Isoheptadecanoyl-lipoteichoic acid synthesis n=24 unlinked D-alanine substituted
   24 D-alanine + 24 ATP + Isoheptadecanoyllipoteichoic acid (n=24), linked, unsubstituted => 24 AMP + 24 H2O + Isoheptadecanoyllipoteichoic acid (n=24), linked, D-alanine substituted + 24 Diphosphate  (cytosol)
   Genes: ABED_RS06100

20. myristoyl-lipoteichoic acid synthesis (n=24), linked, N-acetylglucosamine substituted, EC 2.7.8.-
   Myristoyllipoteichoic acid (n=24), linked, unsubstituted + 24 UDP-N-acetyl-alpha-D-glucosamine(2-) <=> 24 H+ + Myristoyllipoteichoic acid (n=24), linked, N-acetyl-D-glucosamine + 24 UDP  (cytosol)
   Genes: ABED_RS03295

21. palmitoyl-lipoteichoic acid synthesis (n=24), linked, N-acetylglucosamine substituted, EC 2.7.8.-
   Palmitoyllipoteichoic acid (n=24), linked, unsubstituted + 24 UDP-N-acetyl-alpha-D-glucosamine(2-) <=> 24 H+ + Palmitoyllipoteichoic acid (n=24), linked, N-acetyl-D-glucosamine + 24 UDP  (cytosol)
   Genes: ABED_RS03295

22. stearoyl-lipoteichoic acid synthesis (n=24), linked, N-acetylglucosamine substituted, EC 2.7.8.-
   Stearoyllipoteichoic acid (n=24), linked, unsubstituted + 24 UDP-N-acetyl-alpha-D-glucosamine(2-) <=> 24 H+ + Stearoyllipoteichoic acid (n=24), linked, N-acetyl-D-glucosamine + 24 UDP  (cytosol)
   Genes: ABED_RS03295

23. anteisopentadecanoyl-lipoteichoic acid synthesis (n=24), linked, N-acetylglucosamine substituted, EC 2.7.8.-
   Anteisopentadecanoyllipoteichoic acid (n=24), linked, unsubstituted + 24 UDP-N-acetyl-alpha-D-glucosamine(2-) <=> Anteisopentadecanoyllipoteichoic acid (n=24), linked, N-acetyl-D-glucosamine + 24 H+ + 24 UDP  (cytosol)
   Genes: ABED_RS03295

24. anteisoheptadecanoyl-lipoteichoic acid synthesis (n=24), linked, N-acetylglucosamine substituted, EC 2.7.8.-
   Anteisoheptadecanoyllipoteichoic acid (n=24), linked, unsubstituted + 24 UDP-N-acetyl-alpha-D-glucosamine(2-) <=> Anteisoheptadecanoyllipoteichoic acid (n=24), linked, N-acetyl-D-glucosamine + 24 H+ + 24 UDP  (cytosol)
   Genes: ABED_RS03295

25. isotetradecanoyl-lipoteichoic acid synthesis (n=24), linked, N-acetylglucosamine substituted, EC 2.7.8.-
   Isotetradecanoyllipoteichoic acid (n=24), linked, unsubstituted + 24 UDP-N-acetyl-alpha-D-glucosamine(2-) <=> 24 H+ + Isotetradecanoyllipoteichoic acid (n=24), linked, N-acetyl-D-glucosamine + 24 UDP  (cytosol)
   Genes: ABED_RS03295

26. isopentadecanoyl-lipoteichoic acid synthesis (n=24), linked, N-acetylglucosamine substituted, EC 2.7.8.-
   Isopentadecanoyllipoteichoic acid (n=24), linked, unsubstituted + 24 UDP-N-acetyl-alpha-D-glucosamine(2-) <=> 24 H+ + Isopentadecanoyllipoteichoic acid (n=24), linked, N-acetyl-D-glucosamine + 24 UDP  (cytosol)
   Genes: ABED_RS03295

27. isohexadecanoyl-lipoteichoic acid synthesis (n=24), linked, N-acetylglucosamine substituted, EC 2.7.8.-
   Isohexadecanoyllipoteichoic acid (n=24), linked, unsubstituted + 24 UDP-N-acetyl-alpha-D-glucosamine(2-) <=> 24 H+ + Isohexadecanoyllipoteichoic acid (n=24), linked, N-acetyl-D-glucosamine + 24 UDP  (cytosol)
   Genes: ABED_RS03295

28. isoheptadecanoyl-lipoteichoic acid synthesis (n=24), linked, N-acetylglucosamine substituted, EC 2.7.8.-
   Isoheptadecanoyllipoteichoic acid (n=24), linked, unsubstituted + 24 UDP-N-acetyl-alpha-D-glucosamine(2-) <=> 24 H+ + Isoheptadecanoyllipoteichoic acid (n=24), linked, N-acetyl-D-glucosamine + 24 UDP  (cytosol)
   Genes: ABED_RS03295

29. UDP-N-acetylenolpyruvoylglucosamine reductase, EC 1.1.1.158
   H+ + NADPH + UDP-N-acetyl-3-O-(1-carboxyvinyl)-D-glucosamine => NADP+ + UDP-N-acetylmuramate  (cytosol)
   Genes: ABED_RS10510 or WP_014469492.1

30. UDP-N-acetylmuramoyl-L-alanine synthetase, EC 6.3.2.8
   L-alanine + ATP + UDP-N-acetylmuramate => ADP + H+ + phosphate + UDP-N-acetylmuramoyl-L-alanine  (cytosol)
   Genes: ABED_RS01125 or WP_014469258.1

31. UDP-N-acetylmuramoyl-L-alanyl-D-glutamate synthetase, EC 6.3.2.9
   ATP + D-Glutamate + UDP-N-acetylmuramoyl-L-alanine => ADP + H+ + phosphate + UDP-N-acetylmuramoyl-L-alanyl-D-glutamate  (cytosol)
   Genes: ABED_RS08785 or WP_014469244.1

32. UDP-N-acetylmuramoyl-L-alanyl-D-glutamate:L-lysine ligase
   ATP + L-lysine + UDP-N-acetylmuramoyl-L-alanyl-D-glutamate <=> ADP + H+ + phosphate + UDP-N-acetylmuramoyl-L-alanyl-alpha-D-glutamyl-L-lysine  (cytosol)
   Genes: ABED_RS04325 or WP_012012617.1

33. UDP-N-acetylmuramoyl-L-alanyl-D-glutamyl-meso-2,6-diaminopimelate synthetase, EC 6.3.2.13
   meso-2,6-Diaminoheptanedioate + ATP + UDP-N-acetylmuramoyl-L-alanyl-D-glutamate => ADP + H+ + phosphate + UDP-N-acetylmuramoyl-L-alanyl-D-gamma-glutamyl-meso-2,6-diaminopimelate  (cytosol)
   Genes: ABED_RS02525 or WP_014468264.1

34. UDP-N-acetylmuramoyl-L-alanyl-D-glutamyl-meso-2,6-diaminopimeloyl-D-alanyl-D-alanine synthetase, EC 6.3.2.15
   D-Alanyl-D-alanine + ATP + UDP-N-acetylmuramoyl-L-alanyl-D-gamma-glutamyl-meso-2,6-diaminopimelate => ADP + H+ + phosphate + UDP-N-acetylmuramoyl-L-alanyl-D-glutamyl-meso-2,6-diaminopimeloyl-D-alanyl-D-alanine  (cytosol)
   Genes: WP_014468433.1

35. phospho-N-acetylmuramoyl-pentapeptide-transferase (meso-2,6-diaminopimelate), EC 2.7.8.13
   Undecaprenyl phosphate + UDP-N-acetylmuramoyl-L-alanyl-D-glutamyl-meso-2,6-diaminopimeloyl-D-alanyl-D-alanine => Undecaprenyl-diphospho-N-acetylmuramoyl-L-alanyl-D-glutamyl-meso-2,6-diaminopimeloyl-D-alanyl-D-alanine + UMP  (cytosol)
   Genes: WP_014469245.1 or ABED_RS08790

36. UDP-N-acetylglucosamine-N-acetylmuramyl-(pentapeptide)pyrophosphoryl-undecaprenol N-acetylglucosamine transferase, EC 2.4.1.227
   UDP-N-acetyl-alpha-D-glucosamine(2-) + Undecaprenyl-diphospho-N-acetylmuramoyl-L-alanyl-D-glutamyl-meso-2,6-diaminopimeloyl-D-alanyl-D-alanine => H+ + Undecaprenyl-diphospho-N-acetylmuramoyl-(N-acetylglucosamine)-L-ala-D-glu-meso-2,6-diaminopimeloyl-D-ala-D-ala + UDP  (cytosol)
   Genes: WP_014469253.1 or ABED_RS08840

37. glutamine synthetase (uaagmda), EC 6.3.1.2
   ATP + Ammonium + Undecaprenyl-diphospho-N-acetylmuramoyl-(N-acetylglucosamine)-L-ala-D-glu-meso-2,6-diaminopimeloyl-D-ala-D-ala => ADP + H+ + phosphate + Undecaprenyl-diphospho-N-acetylmuramoyl-(N-acetylglucosamine)-L-alanyl-D-glutaminyl-meso-2,6-diaminopimeloyl-D-alanyl-D-alanine  (cytosol)
   Genes: ABED_RS08810

38. Peptidoglycan subunit synthesis
   Peptidoglycan polymer (n-1 subunits) + H+ + Undecaprenyl-diphospho-N-acetylmuramoyl-(N-acetylglucosamine)-L-ala-D-glu-meso-2,6-diaminopimeloyl-D-ala-D-ala => Peptidoglycan polymer (n subunits) + CO2 + Undecaprenyl diphosphate  (cytosol)
   Genes: ABED_RS08805

39. undecaprenyl-diphosphatase, EC 3.6.1.27
   H2O + Undecaprenyl diphosphate => H+ + phosphate + Undecaprenyl phosphate  (cytosol)
   Genes: ABED_RS08835

40. UDP-N-acetylglucosamine:undecaprenylphosphate N-acetylglucosamine -1-phosphate transferase, EC 2.7.8.33
   UDP-N-acetyl-alpha-D-glucosamine(2-) + Undecaprenyl phosphate => UMP + Undecaprenyl diphospho N-acetyl-glucosamine  (cytosol)
   Genes: ABED_RS03295

41. phospho-N-acetylmuramoyl-pentapeptide-transferase (gamma-glutamate), EC 2.7.8.13
   UDP-N-acetylmuramoyl-L-alanyl-gamma-D-glutamyl-L-lysyl-D-alanyl-D-alanine + Undecaprenyl phosphate => Undecaprenyl-diphospho-N-acetylmuramoyl-L-alanyl-gamma-D-glutamyl-L-lysyl-D-alanyl-D-alanine + UMP  (cytosol)
   Genes: WP_014469245.1 or ABED_RS08790

42. UDP-N-acetylglucosamine-N-acetylmuramyl-(pentapeptide)pyrophosphoryl-undecaprenol N-acetylglucosamine transferase, EC 2.4.1.227
   Undecaprenyl-diphospho-N-acetylmuramoyl-L-alanyl-gamma-D-glutamyl-L-lysyl-D-alanyl-D-alanine + UDP-N-acetyl-alpha-D-glucosamine(2-) => H+ + Undecaprenyl-diphospho-N-acetylmuramoyl-(N-acetylglucosamine)-L-alanyl-gamma-D-glutamyl-L-lysyl-D-alanyl-D-alanine + UDP  (cytosol)
   Genes: WP_014469253.1 or ABED_RS08840

43. glutamine synthetase (uaaGgla), EC 6.3.1.2
   ATP + Ammonium + Undecaprenyl-diphospho-N-acetylmuramoyl-(N-acetylglucosamine)-L-alanyl-gamma-D-glutamyl-L-lysyl-D-alanyl-D-alanine => ADP + H+ + phosphate + Undecaprenyl-diphospho-N-acetylmuramoyl-(N-acetylglucosamine)-L-alanyl-D-isoglutaminyl-L-lysyl-D-alanyl-D-alanine  (cytosol)
   Genes: ABED_RS08810

44. Undecaprenyl diphosphate synthase, EC 2.5.1.31
   Farnesyl diphosphate + 8 Isopentenyl diphosphate => 8 Diphosphate + Undecaprenyl diphosphate  (cytosol)
   Genes: ABED_RS10270

45. URFGTT, EC 2.1.1.-
   2-Octaprenyl-6-methoxy-1,4-benzoquinone + S-Adenosyl-L-methionine => 2-Octaprenyl-3-methyl-6-methoxy-1,4-benzoquinone + S-Adenosyl-L-homocysteine + H+  (cytosol)
   Genes: 944546.4.401_13.peg

Genes: ABED_RS03295, ABED_RS06100, ABED_RS06095, ABED_RS06090, ABED_RS04325, WP_012012617.1, ABED_RS08790, WP_014469245.1, WP_014467915.1, ABED_RS00095, 944546.4.2009_5_4.peg, ABED_RS08810, WP_014469337.1, ABED_RS09475, ABED_RS01425, ABED_RS08805, 944546.4.1609_3.peg, 944546.4.773_3.peg, 944546.4.81_3.peg, ABED_RS03300, WP_014469197.1, WP_014468395.1, ABED_RS08415, ABED_RS02525, WP_014468264.1, WP_014469253.1, ABED_RS08840, ABED_RS08785, WP_014469244.1, ABED_RS01125, WP_014469258.1, ABED_RS10510, WP_014469492.1, ABED_RS08835, ABED_RS10270, WP_014468433.1, 944546.4.401_13.peg

Subsystem: Cell wall biosynthesis